A KEGG organism pathway
Organism: Bradymonas sediminis (Prokaryotes > Bacteria > Deltaproteobacteria > Bradymonas)
Projected from a reference pathway through KEGG orthologs, so not all of it need apply to this organism.
Only part of this genome's gene assignments is listed here.

Genes
- cysE (DN745_03940): serine O-acetyltransferase [K00640; EC 2.3.1.30]

Name of this pathway: Exopolysaccharide biosynthesis - Bradymonas sediminis
KEGG pathway bsed00543
Class: Metabolism > Glycan biosynthesis and metabolism

Extracellular polysaccharides or exopolysaccharides (EPS) are diverse macromolecules synthesized by microorganisms and secreted into the surrounding environment. Major parts of biofilms for bacterial communities are formed by exopolysaccharides, such as colonic acid, alginate, Psl polysaccharide, poly-N-acetyl-glucosamine and vibrio polysaccharide. Other examples of EPSs include amylovoran and stewartan in plant-pathogenic bacteria, as well as industrially used xanthan.
